Bacterial secretion system - Paenibacillus kribbensis
KEGG pathway pkb03070
Organism: Paenibacillus kribbensis (Prokaryotes > Bacteria > Bacilli > Paenibacillus)
Genes are placed on KEGG's reference pathway by orthology. The organism may not use every step.
Class: Environmental Information Processing > Membrane transport

[Genes]
* B4V02_06225: protein-export membrane protein SecD [K03072]
* B4V02_06230: protein-export membrane protein SecF [K03074]
* B4V02_02800: preprotein translocase subunit SecE [K03073]
* B4V02_24280: preprotein translocase subunit SecG [K03075]
* B4V02_02975: preprotein translocase subunit SecY [K03076]
* B4V02_06200: preprotein translocase subunit YajC [K03210]
* B4V02_13695: OxaA precursor [K03217]
* B4V02_25245: hypothetical protein [K03217]
* B4V02_02340: preprotein translocase subunit SecA [K03070; EC 7.4.2.8]
* B4V02_15510: signal recognition particle-docking protein FtsY [K03110]
* B4V02_15490: signal recognition particle protein [K03106; EC 3.6.5.4]
* B4V02_18990: Sec-independent protein translocase TatA [K03116]
* B4V02_18985: twin arginine-targeting protein translocase TatC [K03118]
